# Solyc12g036480.1 targets

Organism: Solanum lycopersicum
Source: PlantRegMap
Method: promoter motif matches that lie in conserved elements or pass the FunTFBS conservation filter

Targets with a functional binding site (FunTFBS) (20):
Solyc01g106510.2, Solyc01g111710.2, Solyc02g078900.2, Solyc02g081430.2, Solyc02g085260.1, Solyc02g089140.2, Solyc02g093710.1, Solyc03g005890.1, Solyc05g015820.2, Solyc06g060300.1, Solyc06g073030.1, Solyc06g075530.1, Solyc08g016510.2, Solyc09g014300.2, Solyc09g091130.2, Solyc10g076330.1, Solyc10g081930.1, Solyc11g008010.1, Solyc11g067080.1, Solyc11g071650.1

Targets with a motif in a conserved element (63):
Solyc10g047300.1, rbcS1, Solyc06g072060.1, Solyc03g083060.2, Solyc03g111640.2, Solyc01g068490.2, Solyc08g061340.1, Solyc11g065620.1, Solyc07g005150.1, Solyc07g006250.2, Solyc03g060520.1, Solyc12g019000.1, Solyc04g079590.2, Solyc12g027880.1, Solyc03g071710.1, Solyc04g008240.2, Solyc11g044520.1, Solyc02g092890.1, Solyc08g066160.2, Solyc08g079530.2, Solyc08g036530.1, Solyc02g036370.2, Solyc03g112380.1, Solyc00g094550.1, Solyc10g081950.1,
Solyc01g087060.2, Solyc11g069700.1, Solyc10g044780.1, Solyc06g082660.2, Solyc07g063000.2, Solyc03g006500.2, Solyc02g067940.1, Solyc05g041230.1, Solyc08g065460.1, Solyc03g114360.2, Solyc12g013880.1, Solyc01g086670.2, Solyc05g055480.2, Solyc11g010200.1, Solyc04g074080.2, Solyc01g088390.2, Solyc02g093420.2, Solyc10g085130.1, Solyc03g118420.2, Solyc03g007430.2, tft8, Solyc06g076310.1, Solyc01g060260.2, Solyc08g078660.2, Solyc01g058420.1,
Solyc03g058950.2, Solyc04g007510.2, Solyc02g079170.2, Solyc01g109130.2, Solyc02g014190.2, Solyc04g082960.1, SAP11, Solyc03g120310.2, PAD1, Solyc02g084680.2, Solyc01g090870.1, Solyc02g089980.2, XTH16
